(R)-pantothenate biosynthesis in Amycolatopsis alba DSM 44262

Class: Cofactor biosynthesis. Proteins placed by automatic annotation (unreviewed entries).

Sub-pathway: (R)-pantoate from 3-methyl-2-oxobutanoate
Step 1 of 2: 3-methyl-2-oxobutanoate hydroxymethyltransferase (EC 2.1.2.11). Genes: panB (CFP75_20520, A0A229RRK3)
  (6R)-5,10-methylene-5,6,7,8-tetrahydrofolate + 3-methyl-2-oxobutanoate + H2O = 2-dehydropantoate + (6S)-5,6,7,8-tetrahydrofolate [RHEA:11824]

Sub-pathway: beta-alanine from L-aspartate
Step 1 of 1: aspartate 1-decarboxylase (EC 4.1.1.11). Genes: panD (CFP75_16840, A0A229RU90)
  L-aspartate + H(+) = beta-alanine + CO2 [RHEA:19497]

Sub-pathway: (R)-pantothenate from (R)-pantoate and beta-alanine
Step 1 of 1: pantoate--beta-alanine ligase (AMP-forming) (EC 6.3.2.1). Genes: panC (CFP75_16835, A0A229RTD3)
  (R)-pantoate + beta-alanine + ATP = (R)-pantothenate + AMP + diphosphate + H(+) [RHEA:10912]
